# O-Antigen nucleotide sugar biosynthesis - Sediminicola sp. YIK13
KEGG pathway syi00541
Organism: Sediminicola sp. YIK13 (Prokaryotes > Bacteria > Bacteroidota > Sediminicola)
Derived from the reference map by orthology, which does not show that the pathway is active here.
Class: Metabolism > Glycan biosynthesis and metabolism

The O-antigen is a repetitive glycan polymer with a repeat unit of two to six sugar residues, and comprises the outermost and immunogenic domain of the lipopolysaccharide (map00540). Most of the sugar residues are derived from nucleotide sugars and the genes for their biosynthesis seem to be well conserved among Gram-negative bacterial species. They include UDP-sugars synthesized from Glc-1P via UDP-Glc or from GlcNAc-1P via UDP-GlcNAc, GDP-sugars synthesized from Fru-6P via GDP-Man, and dTDP-sugars and CDP-sugars synthesized from Glc-1P via dTDP-Glc and CDP-Glc, respectively. CMP-sugars are also synthesized from UDP-GlcNAc. The O-antigen nucleotide sugar biosynthesis genes often form gene clusters with glycosyltransferase genes and other processing genes such as for translocation and polymerization.

dTDP-L-Rha biosynthesis, Glc-1P => dTDP-L-Rha (module M00793, complete in this genome)
1. D-Glucose 1-phosphate => dTDP-glucose. dTTP + D-Glucose 1-phosphate <=> Diphosphate + dTDP-glucose (R02328, EC 2.7.7.24). Catalysed by glucose-1-phosphate thymidylyltransferase: SB49_11750, SB49_12000.
2. dTDP-glucose => dTDP-4-oxo-6-deoxy-D-glucose. dTDP-glucose <=> dTDP-4-oxo-6-deoxy-D-glucose + H2O (R06513, EC 4.2.1.46). Catalysed by dTDP-glucose 4,6-dehydratase: SB49_11920, SB49_12005.
3. dTDP-4-oxo-6-deoxy-D-glucose <=> dTDP-4-dehydro-beta-L-rhamnose (R06514, EC 5.1.3.13). Catalysed by dTDP-4-dehydrorhamnose 3,5-epimerase: SB49_11995.
4. dTDP-4-dehydro-beta-L-rhamnose => dTDP-L-rhamnose. dTDP-L-rhamnose + NADP+ <=> dTDP-4-dehydro-beta-L-rhamnose + NADPH + H+ (R02777, EC 1.1.1.133). Catalysed by dTDP-4-dehydrorhamnose reductase: SB49_11990.

UDP-GalNAcA biosynthesis, UDP-GlcNAc => UDP-GalNAcA (module M01036, complete in this genome)
1. UDP-N-acetyl-alpha-D-glucosamine => UDP-N-acetyl-2-amino-2-deoxy-D-glucuronate. UDP-N-acetyl-alpha-D-glucosamine + 2 NAD+ + H2O <=> UDP-N-acetyl-2-amino-2-deoxy-D-glucuronate + 2 NADH + 2 H+ (R00421, EC 1.1.1.136). Catalysed by UDP-N-acetyl-D-glucosamine/UDP-N-acetyl-D-galactosamine dehydrogenase: SB49_02430.
2. UDP-N-acetyl-2-amino-2-deoxy-D-glucuronate <=> UDP-N-acetyl-D-galactosaminuronic acid (R08706, EC 5.1.3.45). Catalysed by UDP-N-acetylglucosamine/UDP-N-acetyl-alpha-D-glucosaminouronate 4-epimerase: SB49_02435.
3. From the substrate of step 1: UDP-N-acetyl-alpha-D-glucosamine <=> UDP-N-acetyl-D-galactosamine (R00418, EC 5.1.3.7). Catalysed by UDP-N-acetylglucosamine/UDP-N-acetyl-alpha-D-glucosaminouronate 4-epimerase: SB49_02435.
4. UDP-N-acetyl-D-galactosamine => UDP-N-acetyl-D-galactosaminuronic acid. UDP-N-acetyl-D-galactosamine + 2 NAD+ + H2O <=> UDP-N-acetyl-D-galactosaminuronic acid + 2 NADH + 2 H+ (R06894, EC 1.1.1.-). Catalysed by UDP-N-acetyl-D-glucosamine/UDP-N-acetyl-D-galactosamine dehydrogenase: SB49_02430.

Further reactions
  UDP-glucose => UDP-glucuronate. UDP-glucose + H2O + 2 NAD+ <=> UDP-glucuronate + 2 NADH + 2 H+ (R00286, EC 1.1.1.22). Catalysed by UDPglucose 6-dehydrogenase: SB49_02450.
  UDP-2-acetamido-2-deoxy-alpha-D-ribo-hex-3-uluronate => UDP-2-acetamido-3-amino-2,3-dideoxy-alpha-D-glucuronate. UDP-2-acetamido-2-deoxy-alpha-D-ribo-hex-3-uluronate + L-Glutamate <=> UDP-2-acetamido-3-amino-2,3-dideoxy-alpha-D-glucuronate + 2-Oxoglutarate (R10141, EC 2.6.1.98). Catalysed by UDP-2-acetamido-2-deoxy-ribo-hexuluronate aminotransferase: SB49_14440.
  D-Mannose 1-phosphate <=> GDP-mannose. GTP + D-Mannose 1-phosphate <=> Diphosphate + GDP-mannose (R00885, EC 2.7.7.13). Catalysed by mannose-1-phosphate guanylyltransferase: SB49_09010.

Other genes on the map
  SB49_14445: UDP-galactose-4-epimerase [K01784; EC 5.1.3.2]
  SB49_02445: capsule biosynthesis protein CapI [K08679; EC 5.1.3.6]
  SB49_01060: mannose-6-phosphate isomerase [K01809; EC 5.3.1.8]
  SB49_03635: phosphoglucosamine mutase [K01840; EC 5.4.2.8]

Compounds on the reference map, across all species
UDP-glucose; UDP-N-acetyl-alpha-D-glucosamine; UDP-alpha-D-galactose; D-Fructose 6-phosphate; GDP-mannose; D-Glucose 1-phosphate; CMP-N-acetylneuraminate; UDP-glucuronate; UDP-N-acetyl-D-galactosamine; N-Acetylneuraminate; D-Mannose 6-phosphate; GDP-L-fucose; CDP-glucose; UDP-D-galacturonate; D-Mannose 1-phosphate; N-Acetyl-D-mannosamine; dTDP-4-dehydro-beta-L-rhamnose; dTDP-glucose; UDP-N-acetyl-D-mannosamine; CDP-4-dehydro-6-deoxy-D-glucose; GDP-4-dehydro-6-deoxy-D-mannose; CDP-abequose; UDP-L-iduronate; GDP-6-deoxy-D-talose; GDP-6-deoxy-D-mannose; dTDP-6-deoxy-beta-L-talose; dTDP-L-rhamnose; CDP-3,6-dideoxy-D-glucose; CDP-3,6-dideoxy-D-mannose; UDP-alpha-D-galactofuranose; dTDP-4-amino-4,6-dideoxy-D-glucose; CDP-4-dehydro-3,6-dideoxy-D-glucose; dTDP-4-amino-4,6-dideoxy-D-galactose; N-Acetyl-alpha-D-glucosamine 1-phosphate; UDP-N-acetyl-2-amino-2-deoxy-D-glucuronate; UDP-2-acetamido-4-dehydro-2,6-dideoxyglucose; UDP-2-acetamido-4-amino-2,4,6-trideoxy-alpha-D-glucose; dTDP-4-acetamido-4,6-dideoxy-D-glucose; UDP-N-acetyl-D-mannosaminouronate; dTDP-D-fucose; dTDP-4-oxo-6-deoxy-D-glucose; dTDP-3-oxo-6-deoxy-D-glucose; dTDP-3-amino-3,6-dideoxy-D-glucose; UDP-N-acetyl-D-galactosaminuronic acid; CDP-4-dehydro-3,6-dideoxy-D-glucose epimer; CDP-ascarylose; UDP-2,3-diacetamido-2,3-dideoxy-alpha-D-glucuronate; UDP-2,3-diacetamido-2,3-dideoxy-alpha-D-mannuronate; UDP-2-acetamido-2,6-dideoxy-beta-L-arabino-hexos-4-ulose; dTDP-3-amino-3,6-dideoxy-alpha-D-galactopyranose; dTDP-3-dehydro-6-deoxy-alpha-D-galactopyranose; UDP-4-amino-4,6-dideoxy-N-acetyl-beta-L-altrosamine; UDP-2,4-bis(acetamido)-2,4,6-trideoxy-beta-L-altropyranose; 2,4-Bis(acetamido)-2,4,6-trideoxy-beta-L-altropyranose; Pseudaminic acid; CMP-pseudaminic acid; dTDP-3-acetamido-3,6-dideoxy-alpha-D-galactopyranose; UDP-2-acetamido-3-amino-2,3-dideoxy-alpha-D-glucuronate; UDP-2-acetamido-2-deoxy-alpha-D-ribo-hex-3-uluronate; dTDP-4-acetamido-4,6-dideoxy-alpha-D-galactose; GDP-4-dehydro-3,6-dideoxy-alpha-D-mannose; GDP-beta-L-colitose; GDP-4-amino-4,6-dideoxy-alpha-D-mannose; GDP-4-acetamido-4,6-dideoxy-alpha-D-mannose; dTDP-alpha-D-fucofuranose; UDP-2-acetamido-2,6-dideoxy-beta-L-talose; UDP-2-acetamido-2,6-dideoxy-beta-L-lyxo-4-hexulose; UDP-N-acetyl-beta-L-fucosamine; UDP-2-acetamido-2-deoxy-alpha-D-galacturonamide; UDP-2,3-dideoxy-2-acetamido-3-acetamidino-alpha-D-mannuronic acid; UDP-2-acetamido-4-(D-alanylamino)-2,4,6-trideoxy-alpha-D-glucopyranose; UDP-2-acetamido-4-(D-alanylamino)-2,4,6-trideoxy-alpha-D-mannopyranose; 2-Acetamido-4-(D-alanylamino)-2,4,6-trideoxy-D-mannopyranose; 5-N-Acetyl-7-N-(D-alanyl)-legionaminic acid; CMP-5-N-acetyl-7-N-(D-alanyl)-legionaminic acid; UDP-2,4-diacetamido-2,4,6-trideoxy-beta-L-idose; UDP-2,4-diacetamido-2,4,6-trideoxy-beta-L-gulose; 2,4-Diacetamido-2,4,6-trideoxy-beta-L-gulose; 5,7-Diacetamido-3,5,7,9-tetradeoxy-L-glycero-D-galacto-non-2-ulosonic acid; CMP-5,7-diacetamido-3,5,7,9-tetradeoxy-L-glycero-D-galacto-non-2-ulosonic acid; dTDP-3-acetamido-3,6-dideoxy-alpha-D-glucose; UDP-2-acetamido-2,6-dideoxy-beta-L-mannose; UDP-2-acetamido-2,6-dideoxy-beta-L-glucose; UDP-2-acetamido-2,6-dideoxy-alpha-D-galactose; UDP-2-acetamido-2,6-dideoxy-alpha-D-glucose; UDP-2,6-dideoxy-2-acetamidino-beta-L-galactose; UDP-4-amino-4,6-dideoxy-N-acetyl-beta-L-idosamine; GDP-N-formyl-alpha-D-perosamine; UDP-2-acetamido-4-amino-2,4,6-trideoxy-D-galactose; UDP-2-acetamido-2-deoxy-L-altruronic acid

Modules complete in this genome
  CMP-KDO biosynthesis, ribulose-5P => CMP-KDO (M00063)
  dTDP-L-Rha biosynthesis, Glc-1P => dTDP-L-Rha (M00793)
  UDP-GalNAcA biosynthesis, UDP-GlcNAc => UDP-GalNAcA (M01036)

Related pathways
  Amino sugar and nucleotide sugar metabolism
